Protein modification > phosphorylation > protein kinase (NEK)
Lonicera japonica, MapMan bin assignment (PLAZA 5.0)

Identifier: 18.4.14
Parent bin: Protein modification > phosphorylation

Genes assigned to this bin (4):
- Lj1A265G35
- Lj2A1167T97
- Lj9A665T31
- Lj7C597T25
